Organism: Rattus rattus
Source: Rat Genome Database Pathway Ontology annotations
Evidence codes: ISO sequence orthology

Genes annotated directly: ISO from SMPDB (17):
- Hk1 (hexokinase 1)
- Mpi (mannose phosphate isomerase)
- Gfus (GDP-L-fucose synthase)
- Khk (ketohexokinase)
- Tpi1 (triosephosphate isomerase 1)
- Fpgt (fucose-1-phosphate guanylyltransferase)
- Pfkl (phosphofructokinase, liver type)
- Sord (sorbitol dehydrogenase)
- Pmm1 (phosphomannomutase 1)
- Akr1b1 (aldo-keto reductase family 1 member B)
- Gmppb (GDP-mannose pyrophosphorylase B)
- Fcsk (fucose kinase)
- Fbp1 (fructose-bisphosphatase 1)
- Phpt1 (phosphohistidine phosphatase 1)
- Aldob (aldolase, fructose-bisphosphate B)
- Gmds (GDP-mannose 4,6-dehydratase)
- LOC116891505 (uncharacterized LOC116891505)

Pathway: hereditary fructose intolerance syndrome pathway
An autosomal recessive disorder resulting from alterations in fructose metabolism and due to defects in the fructose-1-phosphate aldolase enzyme.
Identifier: PW:0002101
Synonyms: fructose intolerance pathway
Parent terms: is a inborn error of fructose metabolism pathway
